N-acetylmuramate degradation in Izhakiella capsodis

Class: Amino-sugar metabolism. Proteins placed by automatic annotation (unreviewed entries).

Member: N-acetylmuramic acid 6-phosphate etherase (EC 4.2.1.126). Genes: murQ (SAMN05216516_102429, A0A1I4WCU2)
  N-acetyl-D-muramate 6-phosphate + H2O = N-acetyl-D-glucosamine 6-phosphate + (R)-lactate [RHEA:26410]
